NAD(+) biosynthesis in Sphingopyxis terrae subsp. ummariensis

Class: Cofactor biosynthesis. Proteins placed by automatic annotation (unreviewed entries).

Sub-pathway: iminoaspartate from L-aspartate (dehydrogenase route)
Step 1 of 1: aspartate dehydrogenase (EC 1.4.1.21). Genes: nadX (SAMN06295984_0912, A0A1Y6EMC1)
  L-aspartate + NAD(+) + H2O = oxaloacetate + NH4(+) + NADH + H(+) [RHEA:11788]
  L-aspartate + NADP(+) + H2O = oxaloacetate + NH4(+) + NADPH + H(+) [RHEA:11784]

Sub-pathway: iminoaspartate from L-aspartate (oxidase route)
Step 1 of 1: L-aspartate oxidase (EC 1.4.3.16). Genes: SAMN06295984_1162 (A0A1Y6EXM4)
  L-aspartate + O2 = iminosuccinate + H2O2 [RHEA:25876]

Sub-pathway: quinolinate from L-kynurenine
Step 2 of 3: kynureninase (EC 3.7.1.3). Genes: kynU (SAMN06295984_0873, A0A1Y6ERF4)
  3-hydroxy-L-kynurenine + H2O = 3-hydroxyanthranilate + L-alanine + H(+) [RHEA:25143]
  L-kynurenine + H2O = anthranilate + L-alanine + H(+) [RHEA:16813]
Step 3 of 3: 3-hydroxyanthranilate 3,4-dioxygenase (EC 1.13.11.6). Genes: nbaC (SAMN06295984_0901, A0A1Y6EN38)
  3-hydroxyanthranilate + O2 = (2Z,4Z)-2-amino-3-carboxymuconate 6-semialdehyde [RHEA:17953]

Sub-pathway: quinolinate from iminoaspartate
Step 1 of 1: quinolinate synthase (EC 2.5.1.72). Genes: nadA (SAMN06295984_0743, A0A1Y6ER29)
  iminosuccinate + dihydroxyacetone phosphate = quinolinate + phosphate + 2 H2O + H(+) [RHEA:25888]

Sub-pathway: nicotinate D-ribonucleotide from quinolinate
Step 1 of 1: nicotinate-nucleotide diphosphorylase (carboxylating) (EC 2.4.2.19). Genes: SAMN06295984_0641 (A0A1Y6EHN7)
  nicotinate beta-D-ribonucleotide + CO2 + diphosphate = quinolinate + 5-phospho-alpha-D-ribose 1-diphosphate + 2 H(+) [RHEA:12733]

Sub-pathway: deamido-NAD(+) from nicotinate D-ribonucleotide
Step 1 of 1: nicotinate-nucleotide adenylyltransferase (EC 2.7.7.18). Genes: nadD (SAMN06295984_2211, A0A1Y6FP89)
  nicotinate beta-D-ribonucleotide + ATP + H(+) = deamido-NAD(+) + diphosphate [RHEA:22860]

Sub-pathway: NAD(+) from deamido-NAD(+) (L-Gln route)
Step 1 of 1: NAD(+) synthase (glutamine-hydrolyzing) (EC 6.3.5.1). Genes: nadE (SAMN06295984_3181, A0A1Y6FUZ8)
  deamido-NAD(+) + L-glutamine + ATP + H2O = L-glutamate + AMP + diphosphate + NAD(+) + H(+) [RHEA:24384]
